Cell cycle > mitosis and meiosis > sister chromatid separation > cohesin regulator complex > SCC1 mitotic-specific Kleisin-type component
Galdieria sulphuraria, MapMan bin assignment (Mercator4 X4, Ensembl Plants 39)

Identifier: 13.3.5.1.3
Parent bin: Cell cycle > mitosis and meiosis > sister chromatid separation > cohesin regulator complex

Genes assigned to this bin (1):
- Gasu_36710 (cohesin complex subunit SCC1)
